# Butanoate metabolism - Enterobacter roggenkampii DSM 16690
KEGG pathway ern00650
Organism: Enterobacter roggenkampii DSM 16690 (Prokaryotes > Bacteria > Enterobacteria > Enterobacter)
Derived from the reference map by orthology, which does not show that the pathway is active here.
Class: Metabolism > Carbohydrate metabolism

[GABA (gamma-Aminobutyrate) shunt (module M00027, partly present)]
1. L-Glutamate => 4-Aminobutanoate. Reaction R00261. No gene is listed for this step.
2. 4-Aminobutanoate <=> Succinate semialdehyde. 4-Aminobutanoate + 2-Oxoglutarate <=> Succinate semialdehyde + L-Glutamate (R01648, EC 2.6.1.19). Catalysed by 4-aminobutyrate aminotransferase: BFV67_01330, BFV67_09490.
3. Succinate semialdehyde => Succinate. Succinate semialdehyde + NAD+ + H2O <=> Succinate + NADH + H+ (R00713, EC 1.2.1.16, 1.2.1.24). Catalysed by succinate-semialdehyde dehydrogenase / glutarate-semialdehyde dehydrogenase: BFV67_02765, gabD (BFV67_19765); succinate-semialdehyde dehydrogenase: BFV67_10585. Alternatively: Succinate semialdehyde + NADP+ + H2O <=> Succinate + NADPH + H+ (R00714, EC 1.2.1.16, 1.2.1.79). Catalysed by succinate-semialdehyde dehydrogenase / glutarate-semialdehyde dehydrogenase: BFV67_02765, gabD; succinate-semialdehyde dehydrogenase: BFV67_10585.

[Further reactions]
  Acetyl-CoA <=> Acetoacetyl-CoA. 2 Acetyl-CoA <=> CoA + Acetoacetyl-CoA (R00238, EC 2.3.1.9). Catalysed by acetyl-CoA C-acetyltransferase: BFV67_17870.
  Succinate <=> Fumarate. Quinone + Succinate <=> Hydroquinone + Fumarate (R02164, EC 1.3.5.1). Catalysed by succinate dehydrogenase flavoprotein subunit: BFV67_06030; succinate dehydrogenase iron-sulfur subunit: BFV67_06035; succinate dehydrogenase cytochrome b subunit: sdhC (BFV67_06020); succinate dehydrogenase membrane anchor subunit: BFV67_06025; succinate dehydrogenase flavoprotein subunit: BFV67_01975; succinate dehydrogenase iron-sulfur subunit: BFV67_01970; succinate dehydrogenase subunit C: BFV67_01965; succinate dehydrogenase subunit D: BFV67_01960.
  Pyruvate => Acetyl-CoA. Acetyl-CoA + Formate <=> CoA + Pyruvate (R00212, EC 2.3.1.54). Catalysed by formate C-acetyltransferase: BFV67_07165, BFV67_19225.
  Pyruvate => (S)-2-Acetolactate. (S)-2-Acetolactate + CO2 <=> 2 Pyruvate (R00226, EC 2.2.1.6). Catalysed by acetolactate synthase I/II/III large subunit: BFV67_00145, BFV67_03440, BFV67_05330, BFV67_21425; acetolactate synthase I/III small subunit: BFV67_00150, BFV67_03445; acetolactate synthase II small subunit: ilvM (BFV67_21420).
  (S)-2-Acetolactate => (R)-Acetoin. (S)-2-Acetolactate <=> (R)-Acetoin + CO2 (R02948, EC 4.1.1.5). Catalysed by acetolactate decarboxylase: BFV67_05325.
  (R)-Acetoin <=> (R,R)-Butane-2,3-diol. (R,R)-Butane-2,3-diol + NAD+ <=> (R)-Acetoin + NADH + H+ (R02946, EC 1.1.1.4). Catalysed by meso-butanediol dehydrogenase / (S,S)-butanediol dehydrogenase / diacetyl reductase: BFV67_05335.
  Diacetyl => (R)-Acetoin. (R)-Acetoin + NAD+ <=> Diacetyl + NADH + H+ (R02855, EC 1.1.1.303). Catalysed by meso-butanediol dehydrogenase / (S,S)-butanediol dehydrogenase / diacetyl reductase: BFV67_05335.
  Diacetyl => (S)-Acetoin. Diacetyl + NADH + H+ <=> (S)-Acetoin + NAD+ (R09078, EC 1.1.1.304). Catalysed by meso-butanediol dehydrogenase / (S,S)-butanediol dehydrogenase / diacetyl reductase: BFV67_05335.
  (S)-Acetoin <=> (S,S)-Butane-2,3-diol. (S,S)-Butane-2,3-diol + NAD+ <=> (S)-Acetoin + NADH + H+ (R03707, EC 1.1.1.76). Catalysed by meso-butanediol dehydrogenase / (S,S)-butanediol dehydrogenase / diacetyl reductase: BFV67_05335.
  Pyruvate => Acetyl-CoA. 2 Reduced ferredoxin + Acetyl-CoA + CO2 + 2 H+ <=> 2 Oxidized ferredoxin + Pyruvate + CoA (R01196, EC 1.2.7.1). Catalysed by pyruvate-ferredoxin/flavodoxin oxidoreductase: BFV67_11560.
  Butanal => Butanoyl-CoA. Butanal + CoA + NAD+ <=> Butanoyl-CoA + NADH + H+ (R01172, EC 1.2.1.10). Catalysed by acetaldehyde dehydrogenase / alcohol dehydrogenase: BFV67_12530.
  Crotonoyl-CoA <=> (S)-3-Hydroxybutanoyl-CoA. (S)-3-Hydroxybutanoyl-CoA <=> Crotonoyl-CoA + H2O (R03026, EC 4.2.1.17). Catalysed by enoyl-CoA hydratase: BFV67_09850; 3-hydroxyacyl-CoA dehydrogenase / enoyl-CoA hydratase / 3-hydroxybutyryl-CoA epimerase: BFV67_15595; 3-hydroxyacyl-CoA dehydrogenase / enoyl-CoA hydratase / 3-hydroxybutyryl-CoA epimerase / enoyl-CoA isomerase: BFV67_21090.
  (S)-3-Hydroxybutanoyl-CoA <=> Acetoacetyl-CoA. (S)-3-Hydroxybutanoyl-CoA + NAD+ <=> Acetoacetyl-CoA + NADH + H+ (R01975, EC 1.1.1.35). Catalysed by 3-hydroxyacyl-CoA dehydrogenase / enoyl-CoA hydratase / 3-hydroxybutyryl-CoA epimerase: BFV67_15595; 3-hydroxyacyl-CoA dehydrogenase / enoyl-CoA hydratase / 3-hydroxybutyryl-CoA epimerase / enoyl-CoA isomerase: BFV67_21090.
  (S)-3-Hydroxybutanoyl-CoA <=> Acetoacetyl-CoA. (S)-3-Hydroxybutanoyl-CoA + NADP+ <=> Acetoacetyl-CoA + NADPH + H+ (R01976, EC 1.1.1.157). Catalysed by 3-hydroxybutyryl-CoA dehydrogenase: BFV67_09860.
  (S)-3-Hydroxybutanoyl-CoA <=> (R)-3-Hydroxybutanoyl-CoA (R03276, EC 5.1.2.3). Catalysed by 3-hydroxyacyl-CoA dehydrogenase / enoyl-CoA hydratase / 3-hydroxybutyryl-CoA epimerase: BFV67_15595; 3-hydroxyacyl-CoA dehydrogenase / enoyl-CoA hydratase / 3-hydroxybutyryl-CoA epimerase / enoyl-CoA isomerase: BFV67_21090.
  4-Hydroxybutanoic acid <=> Succinate semialdehyde. 4-Hydroxybutanoic acid + NAD+ <=> Succinate semialdehyde + NADH + H+ (R01644, EC 1.1.1.61). Catalysed by 4-hydroxybutyrate dehydrogenase / sulfolactaldehyde 3-reductase: BFV67_21865.
  meso-2,3-Butanediol <=> (R)-Acetoin. meso-2,3-Butanediol + NAD+ <=> (R)-Acetoin + NADH + H+ (R10505, EC 1.1.1.-). Catalysed by meso-butanediol dehydrogenase / (S,S)-butanediol dehydrogenase / diacetyl reductase: BFV67_05335.
